A KEGG organism pathway
Organism: Bombus pascuorum (common carder bee) (Eukaryotes > Animals > Insects > Hymenoptera)
Projected from a reference pathway through KEGG orthologs, so not all of it need apply to this organism.

Genes:
  132904536: heat shock 70 kDa protein cognate 4-like isoform X1 [K03283]
  Bx42 (132914207): SNW domain-containing protein 1 [K06063]
  132908817: peptidyl-prolyl cis-trans isomerase E [K09564; EC 5.2.1.8]
  132905588: peptidyl-prolyl cis-trans isomerase H [K09567; EC 5.2.1.8]
  Prp19 (132905576): pre-mRNA-processing factor 19 [K10599; EC 2.3.2.27]
  SmB (132909576): small nuclear ribonucleoprotein-associated protein B isoform X1 [K11086]
  SmD1 (132905680): probable small nuclear ribonucleoprotein Sm D1 isoform X1 [K11087]
  SmD3 (132914489): small nuclear ribonucleoprotein Sm D3 [K11088]
  U2A (132905730): U2 small nuclear ribonucleoprotein A' [K11092]
  snRNP-U1-70K (132916694): U1 small nuclear ribonucleoprotein 70kDa [K11093]
  snf (132911771): U2 small nuclear ribonucleoprotein B'' [K11094]
  snRNP-U1-C (132909036): U1 small nuclear ribonucleoprotein C [K11095]
  SmD2 (132911037): probable small nuclear ribonucleoprotein Sm D2 [K11096]
  SmE (132908680): probable small nuclear ribonucleoprotein E [K11097]
  SmF (132908828): small nuclear ribonucleoprotein F [K11098]
  132911992: probable small nuclear ribonucleoprotein G [K11099]
  132912155: probable small nuclear ribonucleoprotein G [K11099]
  132905035: U4/U6.U5 tri-snRNP-associated protein 1 [K11984]
  132909147: U6 snRNA-associated Sm-like protein LSm2 [K12621]
  LSm3 (132905526): U6 snRNA-associated Sm-like protein LSm3 [K12622]
  132905792: U6 snRNA-associated Sm-like protein LSm4 [K12623]
  132916719: U6 snRNA-associated Sm-like protein LSm5 [K12624]
  132910966: U6 snRNA-associated Sm-like protein LSm6 [K12625]
  LSm7 (132906772): U6 snRNA-associated Sm-like protein LSm7 [K12626]
  132911779: U6 snRNA-associated Sm-like protein LSm8 [K12627]
  U4-U6-60K (132910382): U4/U6 small nuclear ribonucleoprotein PRP4 [K12662]
  Cypl (132913291): peptidyl-prolyl cis-trans isomerase-like 1 isoform X1 [K12733; EC 5.2.1.8]
  Hrb87F (132905893): heterogeneous nuclear ribonucleoprotein A1, A2/B1 homolog isoform X1 [K12741]
  Prp5 (132913211): probable ATP-dependent RNA helicase DDX46 [K12811; EC 5.6.2.7]
  Hel25E (132905780): ATP-dependent RNA helicase WM6 [K12812; EC 5.6.2.7]
  l(2)37Cb (132911223): pre-mRNA-splicing factor ATP-dependent RNA helicase DHX16 [K12813; EC 5.6.2.6]
  132908494: LOW QUALITY PROTEIN: pre-mRNA-splicing factor ATP-dependent RNA helicase PRP16-like [K12815; EC 5.6.2.6]
  132908546: LOW QUALITY PROTEIN: pre-mRNA-splicing factor ATP-dependent RNA helicase PRP16-like [K12815; EC 5.6.2.6]
  132909400: LOW QUALITY PROTEIN: pre-mRNA-splicing factor ATP-dependent RNA helicase PRP16-like [K12815; EC 5.6.2.6]
  132909402: LOW QUALITY PROTEIN: pre-mRNA-splicing factor ATP-dependent RNA helicase PRP16-like [K12815; EC 5.6.2.6]
  132909405: LOW QUALITY PROTEIN: pre-mRNA-splicing factor ATP-dependent RNA helicase PRP16-like [K12815; EC 5.6.2.6]
  132914934: pre-mRNA-splicing factor ATP-dependent RNA helicase PRP16-like [K12815; EC 5.6.2.6]
  132914936: pre-mRNA-splicing factor ATP-dependent RNA helicase PRP16-like [K12815; EC 5.6.2.6]
  132909541: pre-mRNA-processing factor 17 [K12816]
  Prp18 (132909618): pre-mRNA-splicing factor 18 [K12817]
  pea (132914392): ATP-dependent RNA helicase DHX8 [K12818; EC 5.6.2.6]
  Slu7 (132913282): pre-mRNA-processing factor SLU7 [K12819]
  Dhx15 (132912229): putative pre-mRNA-splicing factor ATP-dependent RNA helicase PRP1 [K12820; EC 5.6.2.6]
  Prp40 (132907461): pre-mRNA-processing factor 40 [K12821]
  132908309: RNA-binding protein 25 [K12822]
  132907194: ATP-dependent RNA helicase p62-like isoform X1 [K12823; EC 5.6.2.7]
  132913431: uncharacterized protein LOC132913431 isoform X1 [K12823; EC 5.6.2.7]
  132913756: uncharacterized protein LOC132913756 isoform X1 [K12823; EC 5.6.2.7]
  132914074: uncharacterized protein LOC132914074 [K12823; EC 5.6.2.7]
  132904631: transcription elongation regulator 1 [K12824]
  Sf3a1 (132910012): splicing factor 3A subunit 1 [K12825]
  Sf3a2 (132905705): splicing factor 3A subunit 2 [K12826]
  noi (132912359): splicing factor 3A subunit 3 [K12827]
  Sf3b1 (132904983): splicing factor 3B subunit 1 isoform X1 [K12828]
  Sf3b2 (132912879): splicing factor 3B subunit 2 [K12829]
  Sf3b3 (132907153): splicing factor 3B subunit 3 [K12830]
  Spx (132911294): splicing factor 3B subunit 4 [K12831]
  Sf3b5 (132905005): splicing factor 3B subunit 5 [K12832]
  Sf3b6 (132906038): pre-mRNA branch site protein p14 [K12833]
  Phf5a (132915378): PHD finger-like domain-containing protein 5A [K12834]
  132911498: ATP-dependent RNA helicase DDX42 [K12835; EC 5.6.2.7]
  U2af38 (132914358): splicing factor U2AF 35 kDa subunit [K12836]
  U2af50 (132904501): splicing factor U2AF 65 kDa subunit [K12837]
  hfp (132912126): poly(U)-binding-splicing factor PUF60 [K12838]
  Spf30 (132905369): survival of motor neuron-related-splicing factor 30 [K12839]
  Spf45 (132906305): splicing factor 45 [K12840]
  scaf6 (132916116): calcium homeostasis endoplasmic reticulum protein [K12841]
  132908981: U2-associated protein SR140 [K12842]
  Prp3 (132910404): U4/U6 small nuclear ribonucleoprotein PRP3 [K12843]
  Prp31 (132904827): U4/U6 small nuclear ribonucleoprotein PRP31 [K12844]
  hoip (132906789): U4/U6 small nuclear ribonucleoprotein SNU13 [K12845]
  ytr (132911805): U4/U6.U5 tri-snRNP-associated protein 3 [K12846]
  Usp39 (132909900): U4/U6.U5 tri-snRNP-associated protein 2 [K12847]
  132908718: U4/U6.U5 tri-snRNP component SNU23 [K12848]
  Prp38 (132912987): pre-mRNA-splicing factor 38A [K12849]
  132905116: pre-mRNA-splicing factor 38B [K12850]
  132911491: 116 kDa U5 small nuclear ribonucleoprotein component [K12852]
  l(3)72Ab (132910653): U5 small nuclear ribonucleoprotein 200 kDa helicase [K12854; EC 5.6.2.6]
  Prp6 (132907480): pre-mRNA-processing factor 6 [K12855]
  Prp8 (132916649): pre-mRNA-processing factor 8 [K12856]
  132906830: Prp8 binding protein [K12857]
  132913614: probable ATP-dependent RNA helicase DDX23 [K12858; EC 5.6.2.7]
  Dim1 (132907881): U5 snRNP protein, DIM1 family [K12859]
  Cdc5 (132909664): cell division cycle 5-like protein isoform X1 [K12860]
  BCAS2 (132912033): pre-mRNA-splicing factor SPF27 [K12861]
  Tango4 (132909250): pleiotropic regulator 1 isoform X1 [K12862]
  c12.1 (132910761): protein CWC15 [K12863]
  132909366: beta-catenin-like protein 1 [K12864]
  PQBP1 (132914274): polyglutamine-binding protein 1 [K12865]
  132916331: WW domain-binding protein 11 [K12866]
  fand (132905156): pre-mRNA-splicing factor syf1 homolog [K12867]
  132913237: pre-mRNA-splicing factor SYF2 [K12868]
  crn (132909350): protein crooked neck [K12869]
  132912824: pre-mRNA-splicing factor ISY1 [K12870]
  132912321: coiled-coil domain-containing protein 12 [K12871]
  132907436: pre-mRNA-splicing factor RBM22/SLT11 [K12872]
  l(1)10Bb (132911543): bud site selection protein 31 [K12873]
  132912475: intron-binding protein aquarius [K12874]
  Acn (132909529): apoptotic chromatin condensation inducer in the nucleus isoform X1 [K12875]
  tsu (132913109): RNA-binding protein 8A [K12876]
  mago (132905026): protein mago nashi homolog [K12877]
  Hpr1 (132906647): THO complex subunit 1 isoform X1 [K12878]
  tho2 (132914752): THO complex subunit 2 isoform X1 [K12879]
  tex (132909291): THO complex subunit 3 [K12880]
  Ref1 (132907802): THO complex subunit 4 [K12881]
  Cbp80 (132907278): nuclear cap-binding protein subunit 1 [K12882]
  Cbp20 (132909582): nuclear cap-binding protein subunit 2 isoform X1 [K12883]
  HnRNP-K (132905968): heterogeneous nuclear ribonucleoprotein K [K12886]
  SF2 (132912181): serine/arginine-rich splicing factor 1 [K12890]
  SC35 (132913688): serine/arginine-rich splicing factor 2/8 [K12891]
  B52 (132907336): serine/arginine-rich splicing factor 4/5/6 [K12893]
  132907117: transformer-2 protein [K12897]
  132912921: eukaryotic initiation factor 4A-III [K13025; EC 5.6.2.7]
  SF1 (132916349): splicing factor 1 [K13095]
  132906828: RNA-binding protein FUS [K13098]
  132909602: G patch domain and KOW motifs-containing protein [K13101]
  132908442: pre-mRNA-splicing factor CWC26 [K13106]
  132915147: RNA-binding motif protein, X-linked 2 [K13107]
  132910932: smad nuclear-interacting protein 1 [K13108]
  thoc5 (132905863): THO complex subunit 5 homolog [K13174]
  thoc6 (132905581): THO complex subunit 6 homolog [K13175]
  thoc7 (132913908): THO complex subunit 7 homolog [K13176]
  btz (132910042): protein CASC3-like isoform X1 [K14323]
  132914174: splicing factor YJU2 [K28527]

The pathway described above: Spliceosome - Bombus pascuorum (common carder bee)
KEGG pathway bpas03040
Class: Genetic Information Processing > Transcription
